MapMan bin: Secondary metabolism > terpenoids > carotenoid biosynthesis > carotenes > zeta-carotene desaturase (ZDS)
Species: Digitaria exilis
Database: MapMan bin assignment (PLAZA 5.0)
Identifier: 9.1.6.1.4
Parent bin: Secondary metabolism > terpenoids > carotenoid biosynthesis > carotenes

Genes assigned to this bin (2):
- Dexi2A01G0006860
- Dexi2B01G0006350
